Pathway: Glycine, serine and threonine metabolism - Alienimonas californiensis
KEGG pathway acaf00260
Organism: Alienimonas californiensis (Prokaryotes > Bacteria > Planctomycetota > Alienimonas)
The steps and any description are KEGG's general ones. This genome's genes are matched to them by orthology.
Class: Metabolism > Amino acid metabolism

Serine is derived from 3-phospho-D-glycerate, an intermediate of glycolysis, and glycine is derived from serine. Threonine is an essential amino acid, which animals cannot synthesize. In bacteria and plants, threonine is derived from aspartate.

Serine biosynthesis, glycerate-3P => serine (module M00020, complete in this genome):
1) 3-Phospho-D-glycerate <=> 3-Phosphonooxypyruvate. 3-Phospho-D-glycerate + NAD+ <=> 3-Phosphonooxypyruvate + NADH + H+ (R01513, EC 1.1.1.95). Catalysed by D-3-phosphoglycerate dehydrogenase / 2-oxoglutarate reductase: serA (CA12_16700), hprA (CA12_22480).
2) 3-Phosphonooxypyruvate <=> O-Phospho-L-serine. O-Phospho-L-serine + 2-Oxoglutarate <=> 3-Phosphonooxypyruvate + L-Glutamate (R04173, EC 2.6.1.52). Catalysed by phosphoserine aminotransferase: serC (CA12_30150).
3) O-Phospho-L-serine => L-Serine. O-Phospho-L-serine + H2O <=> L-Serine + Orthophosphate (R00582, EC 3.1.3.3). Catalysed by phosphoserine phosphatase: pspA_1 (CA12_30720).

Glycine cleavage system (module M00621, complete in this genome):
1) Glycine + Lipoylprotein <=> [Protein]-S8-aminomethyldihydrolipoyllysine + CO2 (R03425, EC 1.4.4.2). Catalysed by glycine cleavage system P protein (glycine dehydrogenase) subunit 1: gcvPA (CA12_35050); glycine cleavage system P protein (glycine dehydrogenase) subunit 2: gcvPB (CA12_35060).
2) [Protein]-S8-aminomethyldihydrolipoyllysine + Tetrahydrofolate <=> Dihydrolipoylprotein + 5,10-Methylenetetrahydrofolate + Ammonia (R04125, EC 2.1.2.10). Catalysed by glycine cleavage system T protein (aminomethyltransferase): gcvT (CA12_39500).
3) Dihydrolipoylprotein => Lipoylprotein. Dihydrolipoylprotein + NAD+ <=> Lipoylprotein + NADH + H+ (R03815, EC 1.8.1.4). Catalysed by dihydrolipoyl dehydrogenase: lpd3 (CA12_13070), lpdA (CA12_20170).
4) From the substrate of step 2: Glycine + Tetrahydrofolate => Ammonia + 5,10-Methylenetetrahydrofolate. Glycine + Tetrahydrofolate + NAD+ <=> 5,10-Methylenetetrahydrofolate + Ammonia + CO2 + NADH + H+ (R01221, EC 1.4.1.27). Catalysed by glycine cleavage system P protein (glycine dehydrogenase) subunit 1: gcvPA; glycine cleavage system P protein (glycine dehydrogenase) subunit 2: gcvPB; dihydrolipoyl dehydrogenase: lpd3, lpdA; glycine cleavage system T protein (aminomethyltransferase): gcvT; glycine cleavage system H protein: gcvH_1 (CA12_23400), gcvH_2 (CA12_35040).

Threonine biosynthesis, aspartate => homoserine => threonine (module M00018, partly present):
1) L-Aspartate => 4-Phospho-L-aspartate. ATP + L-Aspartate <=> ADP + 4-Phospho-L-aspartate (R00480, EC 2.7.2.4). Catalysed by aspartate kinase: lysC (CA12_17650).
2) 4-Phospho-L-aspartate => L-Aspartate 4-semialdehyde. L-Aspartate 4-semialdehyde + Orthophosphate + NADP+ <=> 4-Phospho-L-aspartate + NADPH + H+ (R02291, EC 1.2.1.11). Catalysed by aspartate-semialdehyde dehydrogenase: asd (CA12_32530).
3) L-Aspartate 4-semialdehyde <=> L-Homoserine. L-Homoserine + NAD+ <=> L-Aspartate 4-semialdehyde + NADH + H+ (R01773, EC 1.1.1.3). Catalysed by homoserine dehydrogenase: hom (CA12_36060). Alternatively: L-Homoserine + NADP+ <=> L-Aspartate 4-semialdehyde + NADPH + H+ (R01775, EC 1.1.1.3). Catalysed by homoserine dehydrogenase: hom.
4) L-Homoserine => O-Phospho-L-homoserine. Reaction R01771. No gene is listed for this step.
5) O-Phospho-L-homoserine => L-Threonine. O-Phospho-L-homoserine + H2O <=> L-Threonine + Orthophosphate (R01466, EC 4.2.3.1). Catalysed by threonine synthase: thrC (CA12_06030).

Further reactions:
  Glycine <=> L-Serine. 5,10-Methylenetetrahydrofolate + Glycine + H2O <=> Tetrahydrofolate + L-Serine (R00945, EC 2.1.2.1). Catalysed by glycine hydroxymethyltransferase: glyA (CA12_40090).
  L-Serine => Pyruvate. L-Serine <=> Pyruvate + Ammonia (R00220, EC 4.3.1.17). Catalysed by L-serine dehydratase: tdcG (CA12_31220).
  L-2,4-Diaminobutanoate => 1,3-Diaminopropane. L-2,4-Diaminobutanoate <=> 1,3-Diaminopropane + CO2 (R07650, EC 4.1.1.86). Catalysed by L-2,4-diaminobutyrate decarboxylase: ddc (CA12_01240).
  Glycine <=> L-2-Amino-3-oxobutanoic acid. Acetyl-CoA + Glycine <=> CoA + L-2-Amino-3-oxobutanoic acid (R00371, EC 2.3.1.29). Catalysed by glycine C-acetyltransferase: kbl (CA12_29410).
  Glycine <=> L-Allothreonine. L-Allothreonine <=> Glycine + Acetaldehyde (R06171, EC 4.1.2.49). Catalysed by L-allo-threonine aldolase: ltaA (CA12_40050).
  L-Threonine => L-2-Amino-3-oxobutanoic acid. L-Threonine + NAD+ <=> L-2-Amino-3-oxobutanoic acid + NADH + H+ (R01465, EC 1.1.1.103). Catalysed by threonine 3-dehydrogenase: tdh (CA12_29390).
  L-Serine => Phosphatidylserine. CDP-diacylglycerol + L-Serine <=> CMP + Phosphatidylserine (R01800, EC 2.7.8.8). Catalysed by CDP-diacylglycerol---serine O-phosphatidyltransferase: CA12_00480.
  L-Serine => L-Tryptophan. L-Serine + Indoleglycerol phosphate <=> L-Tryptophan + D-Glyceraldehyde 3-phosphate + H2O (R02722, EC 4.2.1.20). Catalysed by tryptophan synthase alpha chain: trpA (CA12_30390); tryptophan synthase beta chain: trpB (CA12_30410).
  D-Glycerate => 2-Phospho-D-glycerate. D-Glycerate + ATP <=> 2-Phospho-D-glycerate + ADP (R08572, EC 2.7.1.165). Catalysed by glycerate 2-kinase: ttuD (CA12_34000).
  2-Phospho-D-glycerate <=> 3-Phospho-D-glycerate (R01518, EC 5.4.2.12). Catalysed by 2,3-bisphosphoglycerate-independent phosphoglycerate mutase: gpmI (CA12_00070).

Modules complete in this genome:
  Serine biosynthesis, glycerate-3P => serine (M00020)
  Glycine cleavage system (M00621)
